Organism: Dianthus caryophyllus
Source: PlantRegMap
Method: promoter scan with the factor's binding motif, no further support

Genes with the motif in their promoter (483):
Dca13348 Dca33239 Dca20456 Dca13655 Dca47574 Dca12097 Dca24835 Dca538 Dca60816 Dca37814 Dca7766 Dca58017 Dca54517 Dca8737 Dca34356 Dca25270 Dca16166 Dca46179 Dca34271 Dca32503 Dca38288 Dca17498 Dca53216 Dca3216 Dca16936
Dca16253 Dca7259 Dca19809 Dca27560 Dca14720 Dca18912 Dca44840 Dca23235 Dca363 Dca5471 Dca32462 Dca30480 Dca43941 Dca15719 Dca11309 Dca42911 Dca33243 Dca56851 Dca47866 Dca17046 Dca22330 Dca2797 Dca9936 Dca35302 Dca52838
Dca31873 Dca42422 Dca51370 Dca43069 Dca16237 Dca39547 Dca59266 Dca55400 Dca48247 Dca55631 Dca52133 Dca4703 Dca35809 Dca38834 Dca55228 Dca15040 Dca55510 Dca29401 Dca56913 Dca2526 Dca56310 Dca8534 Dca48529 Dca5725 Dca5401
Dca1734 Dca4648 Dca54724 Dca21977 Dca32321 Dca60265 Dca50724 Dca11385 Dca40251 Dca37536 Dca50714 Dca12546 Dca16338 Dca13395 Dca49760 Dca25176 Dca59334 Dca49909 Dca6932 Dca12644 Dca27300 Dca20678 Dca25887 Dca57557 Dca34445
Dca42622 Dca23140 Dca25979 Dca14576 Dca33183 Dca51600 Dca23957 Dca24978 Dca38270 Dca51961 Dca26721 Dca11768 Dca55839 Dca15038 Dca41359 Dca40775 Dca23031 Dca44273 Dca38597 Dca36482 Dca39994 Dca8851 Dca15455 Dca13404 Dca15998
Dca60150 Dca50498 Dca88 Dca32664 Dca57607 Dca22821 Dca55805 Dca31092 Dca52248 Dca51958 Dca448 Dca34578 Dca43236 Dca43707 Dca22392 Dca26027 Dca57113 Dca58227 Dca22500 Dca8685 Dca44682 Dca41502 Dca11769 Dca58279 Dca6505
Dca36257 Dca11853 Dca19044 Dca21387 Dca29966 Dca57142 Dca29867 Dca57875 Dca48619 Dca31587 Dca44917 Dca51810 Dca2565 Dca60026 Dca31918 Dca39874 Dca29695 Dca16501 Dca25961 Dca9933 Dca52062 Dca29478 Dca58095 Dca17581 Dca17576
Dca46542 Dca522 Dca59913 Dca5765 Dca45877 Dca50300 Dca29943 Dca14929 Dca51017 Dca7804 Dca27292 Dca47069 Dca15226 Dca16275 Dca35536 Dca52247 Dca57180 Dca14536 Dca38799 Dca12135 Dca53026 Dca32520 Dca26355 Dca52451 Dca2708
Dca42956 Dca58750 Dca12148 Dca1107 Dca9655 Dca5655 Dca16897 Dca45374 Dca46383 Dca23601 Dca6736 Dca17758 Dca35540 Dca5805 Dca45474 Dca3647 Dca10338 Dca55745 Dca50754 Dca22537 Dca5020 Dca8815 Dca37862 Dca12780 Dca31152
Dca29224 Dca29616 Dca2424 Dca1835 Dca36206 Dca5999 Dca53828 Dca1223 Dca46852 Dca32123 Dca24163 Dca18119 Dca29258 Dca18266 Dca56524 Dca51762 Dca17777 Dca13691 Dca10068 Dca60707 Dca14848 Dca44029 Dca1304 Dca53928 Dca9795
Dca43181 Dca28881 Dca13506 Dca3424 Dca2322 Dca48283 Dca6786 Dca21650 Dca12891 Dca22170 Dca20355 Dca44676 Dca33747 Dca41832 Dca56096 Dca29101 Dca29017 Dca28085 Dca46845 Dca7816 Dca60943 Dca22755 Dca15029 Dca59341 Dca32657
Dca29166 Dca15839 Dca39805 Dca17571 Dca24268 Dca39387 Dca16367 Dca16241 Dca957 Dca54677 Dca56684 Dca15647 Dca60669 Dca16602 Dca23738 Dca49998 Dca29728 Dca3851 Dca13597 Dca53515 Dca6922 Dca11254 Dca54779 Dca55350 Dca57461
Dca3940 Dca41661 Dca35279 Dca44292 Dca1699 Dca60065 Dca29398 Dca23836 Dca30423 Dca60992 Dca53183 Dca11945 Dca12449 Dca47400 Dca25235 Dca52033 Dca34857 Dca47390 Dca40969 Dca49842 Dca15123 Dca56882 Dca51430 Dca53653 Dca4981
Dca59164 Dca53917 Dca10986 Dca8520 Dca40987 Dca56235 Dca6402 Dca39279 Dca58975 Dca36827 Dca7812 Dca55291 Dca12377 Dca54223 Dca29054 Dca48151 Dca34566 Dca53631 Dca10177 Dca43800 Dca56003 Dca62105 Dca41073 Dca59162 Dca9262
Dca33489 Dca12952 Dca33298 Dca10303 Dca31755 Dca49006 Dca55209 Dca51046 Dca43776 Dca56643 Dca31703 Dca32591 Dca30970 Dca6126 Dca29225 Dca3887 Dca26893 Dca58938 Dca48530 Dca12701 Dca18349 Dca55910 Dca17495 Dca15668 Dca21651
Dca48306 Dca23157 Dca43179 Dca24755 Dca22244 Dca29785 Dca22925 Dca50450 Dca20933 Dca33043 Dca57823 Dca39537 Dca20537 Dca49647 Dca42558 Dca53022 Dca52251 Dca1052 Dca28423 Dca24430 Dca48736 Dca3038 Dca52755 Dca2102 Dca58658
Dca48641 Dca41955 Dca20810 Dca60702 Dca34061 Dca44800 Dca52560 Dca33742 Dca44397 Dca54941 Dca2138 Dca8645 Dca35115 Dca14794 Dca61262 Dca51945 Dca23128 Dca7162 Dca15046 Dca3076 Dca60258 Dca4354 Dca7236 Dca16023 Dca50873
Dca58244 Dca41358 Dca6428 Dca4313 Dca51870 Dca54292 Dca27471 Dca58643 Dca9067 Dca35627 Dca41413 Dca14847 Dca9036 Dca18763 Dca3784 Dca20235 Dca9503 Dca521 Dca46222 Dca53462 Dca29703 Dca5808 Dca49001 Dca7392 Dca37569
Dca537 Dca59491 Dca40338 Dca37140 Dca8868 Dca47727 Dca27622 Dca16536 Dca56191 Dca40614 Dca2553 Dca46014 Dca38590 Dca18692 Dca9935 Dca37894 Dca24546 Dca16339 Dca15954 Dca30372 Dca60673 Dca14064 Dca1101 Dca12595 Dca38059
Dca29457 Dca16974 Dca21935 Dca57217 Dca37389 Dca44649 Dca55832 Dca54395

Regulon: Dca54042 targets
